# Nucleotide excision repair - Fervidobacterium pennivorans
KEGG pathway fpe03420
Organism: Fervidobacterium pennivorans (Prokaryotes > Bacteria > Thermotogota > Fervidobacterium)
Projected from a reference pathway through KEGG orthologs, so not all of it need apply to this organism.
Class: Genetic Information Processing > Replication and repair

Genes:
* Ferpe_2031: transcription-repair coupling factor (superfamily II helicase) [K03723; EC 5.6.2.4]
* Ferpe_0045: excinuclease ABC,
* Ferpe_0824: Excinuclease ABC subunit
* Ferpe_0614: Excinuclease ABC subunit
